Organism: Ustilago hordei. Proteins placed by automatic annotation (unreviewed entries).

Sub-pathway: sulfite from sulfate
Step 1 of 3: sulfate adenylyltransferase (EC 2.7.7.4); adenylyl-sulfate kinase (EC 2.7.1.25). Genes: MET3 (UHOR_03035, I2FRL3)
  sulfate + ATP + H(+) = adenosine 5'-phosphosulfate + diphosphate [RHEA:18133]
  adenosine 5'-phosphosulfate + ATP = 3'-phosphoadenylyl sulfate + ADP + H(+) [RHEA:24152]
Step 2 of 3: adenylyl-sulfate kinase (EC 2.7.1.25). Genes: UHOR_02574 (I2G2P0)
  adenosine 5'-phosphosulfate + ATP = 3'-phosphoadenylyl sulfate + ADP + H(+) [RHEA:24152]

Pathway: hydrogen sulfide biosynthesis (sulfur metabolism) in Ustilago hordei.
